MapMan bin: Vesicle trafficking > multi-pathway trafficking regulation > clathrin coated vesicle (CCV) machinery > AP-4 vacuole cargo adaptor complex
Species: Arabidopsis thaliana
Database: MapMan bin assignment (MapMan store resource 532)
Identifier: 22.5.1.5
Parent bin: Vesicle trafficking > multi-pathway trafficking regulation > clathrin coated vesicle (CCV) machinery
Child terms with annotated genes: Vesicle trafficking > multi-pathway trafficking regulation > clathrin coated vesicle (CCV) machinery > AP-4 vacuole cargo adaptor complex > large subunit epsilon (AP4E) (1); Vesicle trafficking > multi-pathway trafficking regulation > clathrin coated vesicle (CCV) machinery > AP-4 vacuole cargo adaptor complex > large subunit beta (AP4B) (1); Vesicle trafficking > multi-pathway trafficking regulation > clathrin coated vesicle (CCV) machinery > AP-4 vacuole cargo adaptor complex > medium subunit mu (AP4M) (1); Vesicle trafficking > multi-pathway trafficking regulation > clathrin coated vesicle (CCV) machinery > AP-4 vacuole cargo adaptor complex > small subunit sigma (AP4S) (1)

Vesicle trafficking > multi-pathway trafficking regulation > clathrin coated vesicle (CCV) machinery > AP-4 vacuole cargo adaptor complex > large subunit epsilon (AP4E) (1):
AT1G31730

Vesicle trafficking > multi-pathway trafficking regulation > clathrin coated vesicle (CCV) machinery > AP-4 vacuole cargo adaptor complex > large subunit beta (AP4B) (1):
AT5G11490

Vesicle trafficking > multi-pathway trafficking regulation > clathrin coated vesicle (CCV) machinery > AP-4 vacuole cargo adaptor complex > medium subunit mu (AP4M) (1):
AT4G24550

Vesicle trafficking > multi-pathway trafficking regulation > clathrin coated vesicle (CCV) machinery > AP-4 vacuole cargo adaptor complex > small subunit sigma (AP4S) (1):
AT2G19790
